Hydrolases: glycosylases (EC 3.2) in the metabolic network seed_Seed214092_1 of Yersinia pestis

- Arbutin 6-phosphate glucohydrolase (rxn03481): beta-D-glucose 6-phosphate + hydroquinone <=> arbutin 6-phosphate + H2O [cytoplasm]. Genes: peg.1370. EC 3.2.1.86
- Salicin 6-phosphate glucohydrolase (rxn03482): beta-D-glucose 6-phosphate + salicyl alcohol <=> salicin-6-phosphate + H2O [cytoplasm]. Genes: peg.1370. EC 3.2.1.86
- Lactose galactohydrolase (rxn00816): D-galactose + D-glucose <=> alpha-lactose + H2O [cytoplasm]. Genes: peg.989 or peg.1750. EC 3.2.1.108, 3.2.1.23
- R03634 (rxn02596): D-galactose + raffinose <=> stachyose + H2O [cytoplasm]. Genes: peg.1680. EC 3.2.1.22
- R05549 (rxn03838): D-galactose + melibiose <=> (2R,3R,4S,5S,6R)-6-[[(2S,3R,4S,5R,6R)-3,4,5-Trihydroxy-6-[[(2S,3R,4S,5R,6R)-3,4,5-trihydroxy-6-(hydroxymethyl)oxan-2-yl]oxymethyl]oxan-2-yl]oxymethyl]oxane-2,3,4,5-tetrol + H2O [cytoplasm]. Genes: peg.1680. EC 3.2.1.22
- Raffinose galactohydrolase (rxn00818): D-galactose + sucrose <=> raffinose + H2O [cytoplasm]. Genes: peg.1680. EC 3.2.1.22
- S-Adenosyl-L-homocysteine homocysteinylribohydrolase (rxn00143): S-adenosyl-L-homocysteine + H2O <=> S-(5-deoxy-D-ribos-5-yl)-L-homocysteine + adenine [cytoplasm]. Genes: peg.3362. EC 3.2.2.9
- 6-phospho-beta-glucosidase (rxn09992): D-glucose 6-phosphate + salicyl alcohol <=> salicin-6-phosphate + H2O [cytoplasm]. Genes: peg.1370. EC 3.2.1.86
- Arbutin 6-phosphate glucohydrolase (rxn08025): D-glucose 6-phosphate + hydroquinone <=> arbutin 6-phosphate + H2O [cytoplasm]. Genes: peg.1370. EC 3.2.1.86
- Methylthioadenosine methylthioribohydrolase (rxn01021): S-methyl-5'-thioadenosine + H2O <=> adenine + 5-(methylsulfanyl)-D-ribose [cytoplasm]. Genes: peg.3362. EC 3.2.2.9
- 6-phospho-beta-D-glucosyl-(1->4)-D-glucose 6-phosphoglucohydrolase (rxn00608): D-glucose 6-phosphate + D-glucose + 2 H(+) <=> 6-phospho-beta-D-glucosyl-(1->4)-beta-D-glucose + H2O [cytoplasm]. Genes: peg.1370. EC 3.2.1.86
- maltose glucohydrolase (rxn00022): 2 D-glucose <=> D-maltose + H2O [cytoplasm]. Genes: peg.985 or peg.3190. EC 3.2.1.20
- melibiose galactohydrolase (rxn00817): D-galactose + D-glucose <=> melibiose + H2O [cytoplasm]. Genes: peg.1680. EC 3.2.1.22, 3.2.1.20
- chitobiose N-acetylglucosaminohydrolase (rxn00016): N,N'-diacetylchitobiose + H2O <=> 2 N-acetyl-D-glucosamine [cytoplasm]. Genes: peg.4214 and peg.4215. EC 3.2.1.52
- AMP phosphoribohydrolase (rxn00131): alpha-D-ribofuranose 5-phosphate + adenine <=> AMP + 2 H(+) + H2O [cytoplasm]. Genes: peg.2341. EC 3.2.2.4
- alpha,alpha-Trehalose-6-phosphate phosphoglucohydrolase (rxn00606): D-glucose 6-phosphate + D-glucose <=> alpha,alpha-trehalose 6-phosphate + H2O [cytoplasm]. Genes: peg.3664. EC 3.2.1.93
